Organism: Fonsecaea monophora. Proteins placed by automatic annotation (unreviewed entries).

Other members. Genes: AYO21_06442 (A0A177F6E8), AYO21_00795 (A0A177FKK0)

Pathway: protein neddylation (protein modification) in Fonsecaea monophora.
